Organism: Micromonospora olivasterospora. Proteins placed by automatic annotation (unreviewed entries).

Sub-pathway: alpha-ribazole from 5,6-dimethylbenzimidazole
Step 1 of 2: nicotinate-nucleotide--dimethylbenzimidazole phosphoribosyltransferase (EC 2.4.2.21). Genes: JD77_01096 (A0A562I5R1)
  5,6-dimethylbenzimidazole + nicotinate beta-D-ribonucleotide = alpha-ribazole 5'-phosphate + nicotinate + H(+) [RHEA:11196]

Pathway: alpha-ribazole biosynthesis (nucleoside biosynthesis) in Micromonospora olivasterospora.
